Heme biosynthesis in Abyssogena phaseoliformis symbiont OG214

Genome GCF_016592595.1 (Gammaproteobacteria); 12 of 14 orthologous groups present.

- GlnS, Glutamyl-tRNA synthetase (COG0008; EC 6.1.1.17): CVPH_RS04975 (WP_201340652.1, 467 aa), CVPH_RS06950 (WP_201341051.1, 552 aa)
- HemA, Glutamyl-tRNA reductase (COG0373; EC 1.2.1.70): CVPH_RS05670 (WP_201340769.1, 416 aa)
- HemL, Glutamate-1-semialdehyde aminotransferase (COG0001; EC 5.4.3.8): CVPH_RS00765 (WP_201341652.1, 428 aa)
- HemB, Delta-aminolevulinic acid dehydratase (porphobilinogen synthase) (COG0113; EC 4.2.1.24): CVPH_RS02370 (WP_201341910.1, 328 aa)
- HemC, Porphobilinogen deaminase (COG0181; EC 2.5.1.61): CVPH_RS06045 (WP_201340834.1, 304 aa)
- HemD, Uroporphyrinogen-III synthase (COG1587; EC 4.2.1.75): CVPH_RS06685 (WP_201340934.1, 248 aa)
- HemE, Uroporphyrinogen-III decarboxylase (COG0407; EC 4.1.1.37): CVPH_RS09270 (WP_201341432.1, 347 aa)
- HemF, Coproporphyrinogen III oxidase, oxygen-dependent (COG0408; EC 1.3.3.3): CVPH_RS04825 (WP_201342359.1, 307 aa)
- HemN, Coproporphyrinogen III oxidase, SAM-dependent (COG0635; EC 1.3.98.3): CVPH_RS00805 (WP_201341659.1, 372 aa)
- HemJ, Protoporphyrinogen oxidase HemJ (COG1981; EC 1.3.99.-): CVPH_RS05960 (WP_201340819.1, 140 aa)
- HemH, Protoheme ferro-lyase (ferrochelatase) (COG0276; EC 4.99.1.1): CVPH_RS04580 (WP_201342321.1, 324 aa)
- CysG2, Siroheme synthase (precorrin-2 oxidase/ferrochelatase domain) (COG1648; EC 1.3.1.76): CVPH_RS01010 (WP_201341694.1, 466 aa)
Not found in this genome: FldA (COG0716), HemY (COG1232)
